Molybdopterin biosynthesis in Mycolicibacterium insubricum

Class: Cofactor biosynthesis. Proteins placed by automatic annotation (unreviewed entries).

Member: molybdopterin molybdotransferase (EC 2.10.1.1). Genes: BST26_20250 (A0A1X0CUB6), BST26_11215 (A0A1X0DD21), BST26_03635 (A0A1X0DL35)
  adenylyl-molybdopterin + molybdate = Mo-molybdopterin + AMP + H(+) [RHEA:35047]
Member: GTP 3',8-cyclase (EC 4.1.99.22). Genes: moaA (BST26_20245, A0A1X0CWA1)
  GTP + AH2 + S-adenosyl-L-methionine = (8S)-3',8-cyclo-7,8-dihydroguanosine 5'-triphosphate + 5'-deoxyadenosine + L-methionine + A + H(+) [RHEA:49576]
Member: cyclic pyranopterin monophosphate synthase (EC 4.6.1.17). Genes: moaC (BST26_18695, A0A1X0CZ82)
  (8S)-3',8-cyclo-7,8-dihydroguanosine 5'-triphosphate = cyclic pyranopterin phosphate + diphosphate [RHEA:49580]
